Organism: Actinoplanes italicus. Proteins placed by automatic annotation (unreviewed entries).

Sub-pathway: D-glyceraldehyde 3-phosphate and beta-D-fructose 6-phosphate from D-ribose 5-phosphate and D-xylulose 5-phosphate (non-oxidative stage)
Step 2 of 3: transaldolase (EC 2.2.1.2). Genes: tal (CLV67_103694, A0A2T0KK90)
  D-sedoheptulose 7-phosphate + D-glyceraldehyde 3-phosphate = D-erythrose 4-phosphate + beta-D-fructose 6-phosphate [RHEA:17053]

Sub-pathway: D-ribulose 5-phosphate from D-glucose 6-phosphate (oxidative stage)
Step 1 of 3: glucose-6-phosphate dehydrogenase (NADP(+)) (EC 1.1.1.49); glucose-6-phosphate dehydrogenase [NAD(P)(+)] (EC 1.1.1.363). Genes: zwf (CLV67_107148, A0A2T0KCB9), zwf (CLV67_103693, A0A2T0KK94)
  D-glucose 6-phosphate + NADP(+) = 6-phospho-D-glucono-1,5-lactone + NADPH + H(+) [RHEA:15841]
Step 2 of 3: 6-phosphogluconolactonase (EC 3.1.1.31). Genes: pgl (CLV67_103691, A0A2T0KK82)
  6-phospho-D-glucono-1,5-lactone + H2O = 6-phospho-D-gluconate + H(+) [RHEA:12556]
Step 3 of 3: phosphogluconate dehydrogenase (NADP(+)-dependent, decarboxylating) (EC 1.1.1.44). Genes: CLV67_10711 (A0A2T0KBW5)
  6-phospho-D-gluconate + NADP(+) = D-ribulose 5-phosphate + CO2 + NADPH [RHEA:10116]

Pathway: pentose phosphate pathway (carbohydrate degradation) in Actinoplanes italicus.
